# Pentose and glucuronate interconversions - Paenibacillus polygoni
KEGG pathway ppog00040
Organism: Paenibacillus polygoni (Prokaryotes > Bacteria > Bacilli > Paenibacillus)
Genes are placed on KEGG's reference pathway by orthology. The organism may not use every step.
Class: Metabolism > Carbohydrate metabolism

Galacturonate degradation, bacteria, galacturonate => pyruvate + glyceraldehyde-3P (module M00631, complete in this genome):
1) D-Galacturonate <=> D-Tagaturonate (R01983, EC 5.3.1.12). Catalysed by glucuronate isomerase: uxaC (QPK24_22400).
2) D-Tagaturonate => D-Altronate. D-Altronate + NAD+ <=> D-Tagaturonate + NADH + H+ (R02555, EC 1.1.1.58). Catalysed by tagaturonate reductase: QPK24_08590.
3) D-Altronate => 2-Dehydro-3-deoxy-D-gluconate. D-Altronate <=> 2-Dehydro-3-deoxy-D-gluconate + H2O (R01540, EC 4.2.1.7). Catalysed by altronate hydrolase: QPK24_08595.
4) 2-Dehydro-3-deoxy-D-gluconate <=> 2-Dehydro-3-deoxy-6-phospho-D-gluconate. ATP + 2-Dehydro-3-deoxy-D-gluconate <=> ADP + 2-Dehydro-3-deoxy-6-phospho-D-gluconate (R01541, EC 2.7.1.45). Catalysed by 2-dehydro-3-deoxygluconokinase: QPK24_09710, QPK24_18730.
5) 2-Dehydro-3-deoxy-6-phospho-D-gluconate <=> Pyruvate + D-Glyceraldehyde 3-phosphate. 2-Dehydro-3-deoxy-6-phospho-D-gluconate <=> D-Glyceraldehyde 3-phosphate + Pyruvate (R05605, EC 4.1.2.14). Catalysed by 2-dehydro-3-deoxyphosphogluconate aldolase / (4S)-4-hydroxy-2-oxoglutarate aldolase: QPK24_18725.

Further reactions:
UDP-glucose <=> UDP-glucuronate. UDP-glucose + H2O + 2 NAD+ <=> UDP-glucuronate + 2 NADH + 2 H+ (R00286, EC 1.1.1.22). Catalysed by UDPglucose 6-dehydrogenase: QPK24_13595.
beta-D-Glucuronoside => D-Glucuronate. H2O + beta-D-Glucuronoside <=> D-Glucuronate + Alcohol (R01478, EC 3.2.1.31). Catalysed by beta-glucuronidase: QPK24_12100.
Xylitol <=> D-Xylulose. Xylitol + NAD+ <=> D-Xylulose + NADH + H+ (R01896, EC 1.1.1.14). Catalysed by L-iditol 2-dehydrogenase: QPK24_05850.
D-Xylulose <=> D-Xylulose 5-phosphate. ATP + D-Xylulose <=> ADP + D-Xylulose 5-phosphate (R01639, EC 2.7.1.17). Catalysed by xylulokinase: xylB (QPK24_20560).
D-Glucose 1-phosphate => UDP-glucose. UTP + D-Glucose 1-phosphate <=> Diphosphate + UDP-glucose (R00289, EC 2.7.7.9). Catalysed by UTP--glucose-1-phosphate uridylyltransferase: galU (QPK24_19595).
D-Glucuronate <=> D-Fructuronate (R01482, EC 5.3.1.12). Catalysed by glucuronate isomerase: uxaC.
D-Mannonate <=> 2-Dehydro-3-deoxy-D-gluconate. D-Mannonate <=> 2-Dehydro-3-deoxy-D-gluconate + H2O (R05606, EC 4.2.1.8). Catalysed by mannonate dehydratase: uxuA (QPK24_05845).
L-Xylulose <=> L-Xylulose 1-phosphate. ATP + L-Xylulose <=> ADP + L-Xylulose 1-phosphate (R01902, EC 2.7.1.5). Catalysed by rhamnulokinase: QPK24_10065.
L-Xylulose 1-phosphate <=> Glycerone phosphate + Glycolaldehyde (R01785, EC 4.1.2.19). Catalysed by rhamnulose-1-phosphate aldolase: rhaD (QPK24_13425).
L-Xylulose <=> L-Lyxose (R01906, EC 5.3.1.-). Catalysed by L-rhamnose isomerase / sugar isomerase: rhaI (QPK24_10060).
D-Xylose <=> D-Xylulose (R01432, EC 5.3.1.5). Catalysed by xylose isomerase: xylA (QPK24_20565).
Pectate => 4-(4-Deoxy-alpha-D-gluc-4-enuronosyl)-D-galacturonate. Pectate <=> 4-(4-Deoxy-alpha-D-gluc-4-enuronosyl)-D-galacturonate + Pectate (R02361, EC 4.2.2.2). Catalysed by pectate lyase C: QPK24_13325.
5-Dehydro-4-deoxy-D-glucuronate <=> (4S)-4,6-Dihydroxy-2,5-dioxohexanoate (R04383, EC 5.3.1.17). Catalysed by 4-deoxy-L-threo-5-hexosulose-uronate ketol-isomerase: kduI (QPK24_20620).
2-Dehydro-3-deoxy-D-gluconate <=> (4S)-4,6-Dihydroxy-2,5-dioxohexanoate. 2-Dehydro-3-deoxy-D-gluconate + NAD+ <=> (4S)-4,6-Dihydroxy-2,5-dioxohexanoate + NADH + H+ (R01542, EC 1.1.1.127). Catalysed by 2-dehydro-3-deoxy-D-gluconate 5-dehydrogenase: kduD (QPK24_20610).
D-Ribulose 5-phosphate <=> D-Xylulose 5-phosphate (R01529, EC 5.1.3.1). Catalysed by ribulose-phosphate 3-epimerase: rpe (QPK24_17195).
D-Ribulose <=> D-Ribulose 5-phosphate. ATP + D-Ribulose <=> ADP + D-Ribulose 5-phosphate (R01526, EC 2.7.1.16). Catalysed by ribulokinase: QPK24_03690.
L-Arabinose <=> L-Ribulose (R01761, EC 5.3.1.4). Catalysed by L-arabinose isomerase: araA (QPK24_13115).
L-Ribulose <=> L-Ribulose 5-phosphate. ATP + L-Ribulose <=> ADP + L-Ribulose 5-phosphate (R02439, EC 2.7.1.16). Catalysed by ribulokinase: QPK24_03690.
L-Ribulose 5-phosphate <=> D-Xylulose 5-phosphate (R05850, EC 5.1.3.4). Catalysed by L-ribulose-5-phosphate 4-epimerase: QPK24_13120.

Modules complete in this genome:
Galacturonate degradation, bacteria, galacturonate => pyruvate + glyceraldehyde-3P (M00631)
